Organism: Pleomassaria siparia CBS 279.74. Proteins placed by automatic annotation (unreviewed entries).

Sub-pathway: L-arginine from L-ornithine and carbamoyl phosphate
Step 3 of 3: argininosuccinate lyase (EC 4.3.2.1). Genes: K504DRAFT_303182 (A0A6G1K6P3)
  2-(N(omega)-L-arginino)succinate = fumarate + L-arginine [RHEA:24020]

Sub-pathway: N(2)-acetyl-L-ornithine from L-glutamate
Step 1 of 4: amino-acid N-acetyltransferase (EC 2.3.1.1). Genes: K504DRAFT_370682 (A0A6G1KM79)
  L-glutamate + acetyl-CoA = N-acetyl-L-glutamate + CoA + H(+) [RHEA:24292]
Step 1 of 4: amino-acid N-acetyltransferase (EC 2.3.1.1); glutamate N-acetyltransferase (EC 2.3.1.35). Genes: K504DRAFT_457548 (A0A6G1KS46)
  L-glutamate + acetyl-CoA = N-acetyl-L-glutamate + CoA + H(+) [RHEA:24292]
  N(2)-acetyl-L-ornithine + L-glutamate = N-acetyl-L-glutamate + L-ornithine [RHEA:15349]
Step 2 of 4: acetylglutamate kinase (EC 2.7.2.8). Genes: K504DRAFT_464124 (A0A6G1KGS1)
  N-acetyl-L-glutamate + ATP = N-acetyl-L-glutamyl 5-phosphate + ADP [RHEA:14629]

Not placed at a step:
Other members. Genes: K504DRAFT_381766 (A0A6G1K5Z5), K504DRAFT_371738 (A0A6G1KMN3)

Pathway: L-arginine biosynthesis (amino-acid biosynthesis) in Pleomassaria siparia CBS 279.74.
